One subsystem of 2494701.30 (emmamglass/ProbioticsAndWomensHealth), a genome-scale metabolic model of Enterobacter chengduensis: 9 reactions and 5 genes.
The model file names no subsystems; reactions are grouped by the subsystem or pathway that their identifiers have in BiGG, VMH, KEGG or MetaCyc, so a group may be only a fragment of its pathway.
Identifiers like pcay:FRD00_07775 are KEGG genes, often of other species, which seem to stand in for this genome's matching genes.

reaction | equation | compartment | EC | gene rule | PMID
Estrone 3-sulfate sulfohydrolase | Estrone 3-sulfate + H2O → Estrone + Sulfate + H+ | cytosol | 3.1.6.1, 3.1.6.2 | pcay:FRD00_07775 or vir:X953_15095 or moc:BB934_10175 or bfa:Bfae_28180 | -
11-Deoxycortisol delta5-delat4-isomerase | Cortodoxone + NADH + H+ ⇌ 17alpha,21-Dihydroxypregnenolone + NAD | cytosol | 1.1.1.145, 5.3.3.1 | thu:AC731_018315 | -
3Beta-Hydroxyandrost-5-En-17-One:Nad+ 3-Oxidoreductase/Delta5-Delta-4 Isomerase | DHA + NAD ⇌ Androstenedione + NADH + H+ | cytosol | 1.1.1.145, 5.3.3.1 | thu:AC731_018315 | -
Testosterone delta5-delat4-isomerase | Testosterone + NADH + H+ ⇌ Androstenediol + NAD | cytosol | 1.1.1.145, 5.3.3.1 | thu:AC731_018315 | -
16alpha-Hydroxyandrost-4-ene-3,17-dione delta5-delat4-isomerase | 4-Androsten-16alpha-ol-3,17-dione + NADH + H+ ⇌ 16alpha-Hydroxydehydroepiandrosterone + NAD | cytosol | 1.1.1.145, 5.3.3.1 | thu:AC731_018315 | -
Pregnenolone:NAD+ 3-oxidoreductase | Pregnenolone + NAD ⇌ Progesterone + NADH + H+ | cytosol | 1.1.1.145, 5.3.3.1 | thu:AC731_018315 | -
Cortisol delta5-delat4-isomerase | Cortisol + NADH + H+ ⇌ 11beta,17alpha,21-Trihydroxypregnenolone + NAD | cytosol | 1.1.1.145, 5.3.3.1 | thu:AC731_018315 | -
21-Hydroxypregnenolone:NAD+ 3-oxidoreductase | 21-Hydroxypregnenolone + NAD ⇌ DOC + NADH + H+ | cytosol | 1.1.1.145, 5.3.3.1 | thu:AC731_018315 | -
17alpha-Hydroxypregnenolone:NAD+ 3-oxidoreductase | 17alpha-Hydroxypregnenolone + NAD ⇌ 17alpha-Hydroxyprogesterone + NADH + H+ | cytosol | 1.1.1.145, 5.3.3.1 | thu:AC731_018315 | -

Subsystem: Steroid hormone biosynthesis